Organism: Petunia axillaris
Source: MapMan bin assignment (PLAZA 5.0)

Genes assigned to this bin (3):
- Peaxi162Scf00258g00220
- Peaxi162Scf00285g00427
- Peaxi162Scf00406g00711

MapMan bin: Cell cycle organisation > mitosis and meiosis > metaphase to anaphase transition > Anaphase-Promoting Complex/Cyclosome (APC/C)-dependent ubiquitination > regulatory protein (OSD1/UVI4)
Identifier: 13.3.3.1.5
Parent bin: Cell cycle organisation > mitosis and meiosis > metaphase to anaphase transition > Anaphase-Promoting Complex/Cyclosome (APC/C)-dependent ubiquitination
